# Mismatch repair - Ilumatobacter coccineus
KEGG pathway aym03430
Organism: Ilumatobacter coccineus (Prokaryotes > Bacteria > Actinomycetota > Ilumatobacter)
Derived from the reference map by orthology, which does not show that the pathway is active here.
Only part of this genome's gene assignments is listed here.
Class: Genetic Information Processing > Replication and repair

Genes
* ligA (YM304_12590): DNA ligase (NAD+) [K01972; EC 6.5.1.2]
* dnaE (YM304_19620): DNA polymerase III subunit alpha [K02337; EC 2.7.7.7]
* dnaN (YM304_00020): DNA polymerase III subunit beta [K02338; EC 2.7.7.7]
* holA (YM304_21030): DNA polymerase III subunit delta [K02340; EC 2.7.7.7]
* holB (YM304_03460): DNA polymerase III subunit delta' [K02341; EC 2.7.7.7]
* dnaX (YM304_37160): DNA polymerase III subunit gamma/tau [K02343; EC 2.7.7.7]
* xseA (YM304_37370): exodeoxyribonuclease VII large subunit [K03601; EC 3.1.11.6]
* xseB (YM304_37380): exodeoxyribonuclease VII small subunit [K03602; EC 3.1.11.6]
